Organism: Bordetella petrii DSM 12804. Proteins placed by automatic annotation (unreviewed entries).

Member: molybdopterin synthase (EC 2.8.1.12). Genes: moaE (Bpet3671, A9I047)
  2 [molybdopterin-synthase sulfur-carrier protein]-C-terminal-Gly-aminoethanethioate + cyclic pyranopterin phosphate + H2O = molybdopterin + 2 [molybdopterin-synthase sulfur-carrier protein]-C-terminal Gly-Gly + 2 H(+) [RHEA:26333]
Member: molybdopterin adenylyltransferase (EC 2.7.7.75). Genes: mogA (Bpet3611, A9HZJ9)
  molybdopterin + ATP + H(+) = adenylyl-molybdopterin + diphosphate [RHEA:31331]
Member: molybdopterin molybdotransferase (EC 2.10.1.1). Genes: moeA (Bpet3673, A9I054), moeA (Bpet4670, A9IFE1)
  adenylyl-molybdopterin + molybdate = Mo-molybdopterin + AMP + H(+) [RHEA:35047]
Member: GTP 3',8-cyclase (EC 4.1.99.22). Genes: moaA (Bpet3681, A9I081), moaA (Bpet4994, A9IJ82)
  GTP + AH2 + S-adenosyl-L-methionine = (8S)-3',8-cyclo-7,8-dihydroguanosine 5'-triphosphate + 5'-deoxyadenosine + L-methionine + A + H(+) [RHEA:49576]
Other members. Genes: moaD (Bpet3670, A9I045), moaB (Bpet3672, A9I051)

Pathway: molybdopterin biosynthesis (cofactor biosynthesis) in Bordetella petrii DSM 12804.
